Organism: Plasmodium relictum. Proteins placed by automatic annotation (unreviewed entries).

Member: glutamate synthase (NADH) (EC 1.4.1.14). Genes: PRELSG_1315800 (A0A1J1HEG0)
  2 L-glutamate + NAD(+) = L-glutamine + 2-oxoglutarate + NADH + H(+) [RHEA:13753]

Pathway: nitrogen metabolism (energy metabolism) in Plasmodium relictum.
